Pathway: Folate transport and metabolism - Metabacillus sediminis
KEGG pathway msee04981
Organism: Metabacillus sediminis (Prokaryotes > Bacteria > Bacilli > Metabacillus)
The steps and any description are KEGG's general ones. This genome's genes are matched to them by orthology.
Only part of this genome's gene assignments is listed here.
Class: Organismal Systems > Digestive system

## Genes
mmuM (WCV65_20615): homocysteine S-methyltransferase [K00547; EC 2.1.1.10]
metH (WCV65_06515): 5-methyltetrahydrofolate--homocysteine methyltransferase [K00548; EC 2.1.1.13]
glyA (WCV65_19860): glycine hydroxymethyltransferase [K00600; EC 2.1.2.1]
